FAD biosynthesis in Deinococcus proteolyticus MRP

Class: Cofactor biosynthesis. Proteins placed by automatic annotation (unreviewed entries).

Sub-pathway: FAD from FMN
Step 1 of 1: FAD synthase (EC 2.7.7.2); riboflavin kinase (EC 2.7.1.26). Genes: Deipr_0334 (F0RJG3)
  FMN + ATP + H(+) = FAD + diphosphate [RHEA:17237]
  riboflavin + ATP = FMN + ADP + H(+) [RHEA:14357]
